Cc00_g05780 targets
Coffea canephora, PlantRegMap

Method: promoter scan with the factor's binding motif, no further support

Genes with the motif in their promoter (217):
Cc00_g00300 Cc00_g01730 Cc00_g03830 Cc00_g06090 Cc00_g06460 Cc00_g07720 Cc00_g09950 Cc00_g12470 Cc00_g13380 Cc00_g13520 Cc00_g13870 Cc00_g14260 Cc00_g14350 Cc00_g15060 Cc00_g15570 Cc00_g16610 Cc00_g17980 Cc00_g18940 Cc00_g19280 Cc00_g19590 Cc00_g19810 Cc00_g19910 Cc00_g21690 Cc00_g24760 Cc00_g25790
Cc00_g26330 Cc00_g26400 Cc00_g27960 Cc00_g28400 Cc00_g28550 Cc00_g29320 Cc00_g31210 Cc00_g31730 Cc00_g33480 Cc00_g33780 Cc00_g35380 Cc01_g02970 Cc01_g03700 Cc01_g04510 Cc01_g07300 Cc01_g10520 Cc01_g10900 Cc01_g11890 Cc01_g13030 Cc01_g13940 Cc01_g14220 Cc01_g16540 Cc01_g17700 Cc01_g19150 Cc01_g19650
Cc01_g20540 Cc01_g20740 Cc02_g00950 Cc02_g01830 Cc02_g02700 Cc02_g03270 Cc02_g04960 Cc02_g06800 Cc02_g08480 Cc02_g08980 Cc02_g10570 Cc02_g11950 Cc02_g13360 Cc02_g15190 Cc02_g15850 Cc02_g18350 Cc02_g19840 Cc02_g20820 Cc02_g22230 Cc02_g22910 Cc02_g23650 Cc02_g27100 Cc02_g27590 Cc02_g29680 Cc02_g32250
Cc02_g35070 Cc02_g35180 Cc02_g37100 Cc02_g38620 Cc03_g00170 Cc03_g00180 Cc03_g02950 Cc03_g03670 Cc03_g04060 Cc03_g04080 Cc03_g04100 Cc03_g05310 Cc03_g06280 Cc03_g08500 Cc03_g11290 Cc03_g11430 Cc03_g12430 Cc03_g14260 Cc03_g15240 Cc04_g00990 Cc04_g01110 Cc04_g01470 Cc04_g02400 Cc04_g04160 Cc04_g04410
Cc04_g06710 Cc04_g08480 Cc04_g08690 Cc04_g09620 Cc04_g10320 Cc04_g11070 Cc04_g11370 Cc04_g11450 Cc04_g11950 Cc04_g12210 Cc04_g13270 Cc04_g13950 Cc04_g14020 Cc04_g14040 Cc04_g14170 Cc04_g14870 Cc05_g00140 Cc05_g00820 Cc05_g01440 Cc05_g01830 Cc05_g03280 Cc05_g04890 Cc05_g06020 Cc05_g08440 Cc05_g09430
Cc05_g13710 Cc05_g13790 Cc05_g15190 Cc06_g00870 Cc06_g02340 Cc06_g02750 Cc06_g02920 Cc06_g03040 Cc06_g03190 Cc06_g05500 Cc06_g05550 Cc06_g07230 Cc06_g07760 Cc06_g09850 Cc06_g12070 Cc06_g12550 Cc06_g13350 Cc06_g14050 Cc06_g14200 Cc06_g14850 Cc06_g18400 Cc06_g22470 Cc07_g00520 Cc07_g00880 Cc07_g01680
Cc07_g03810 Cc07_g06050 Cc07_g06310 Cc07_g06410 Cc07_g06540 Cc07_g06860 Cc07_g07080 Cc07_g08490 Cc07_g08830 Cc07_g09150 Cc07_g11020 Cc07_g11420 Cc07_g13660 Cc07_g13830 Cc07_g13950 Cc07_g15860 Cc07_g17290 Cc07_g18700 Cc07_g20940 Cc07_g21180 Cc08_g01550 Cc08_g06020 Cc08_g07630 Cc08_g09570 Cc08_g11260
Cc08_g12020 Cc08_g12890 Cc08_g14520 Cc08_g15680 Cc09_g01550 Cc09_g03280 Cc09_g07280 Cc09_g08500 Cc09_g09340 Cc09_g10760 Cc10_g01220 Cc10_g01460 Cc10_g05740 Cc10_g07330 Cc10_g07550 Cc10_g07820 Cc10_g09200 Cc10_g09860 Cc10_g09870 Cc10_g12940 Cc10_g13270 Cc10_g14040 Cc11_g00750 Cc11_g00760 Cc11_g00850
Cc11_g02010 Cc11_g03460 Cc11_g05590 Cc11_g05900 Cc11_g06380 Cc11_g06500 Cc11_g07040 Cc11_g07510 Cc11_g09520 Cc11_g10010 Cc11_g11910 Cc11_g12480 Cc11_g12780 Cc11_g13770 Cc11_g14530 Cc11_g14690 Cc11_g16320
